TCA cycle in Pseudorhodobacter psychrotolerans PAMC 27389
Subsystem of EMBL GEMs Pseudorhodobacter psychrotolerans PAMC 27389, a genome-scale metabolic model of Pseudorhodobacter psychrotolerans PAMC 27389. It holds 3 reactions and 3 genes.
The model file names no subsystems; reactions are grouped by the subsystem or pathway that their identifiers have in BiGG, VMH, KEGG or MetaCyc, so a group may be only a fragment of its pathway.

- ATP + Bicarbonate + Pyruvate → ADP + H+ + Oxaloacetate + Phosphate in the cytosol. Pyruvate carboxylase (EC 6.4.1.1), encoded by WP_054008002.1.
- NAD+ + Dihydrolipoamide → H+ + NADH + Lipoamide in the cytosol. Pyruvate dehydrogenase (dihydrolipoamide dehydrogenase) reversible (EC 1.8.1.4), encoded by WP_054007022.1.
- 2-Oxoglutarate + H+ + Lipoamide ⇌ CO2 + S Succinyldihydrolipoamide in the cytosol. Oxoglutarate dehydrogenase (lipoamide) (EC 1.2.4.2), encoded by WP_054007027.1.

Genes: WP_054007027.1, WP_054008002.1, WP_054007022.1